Vitamin B6 metabolism - Etheostoma spectabile (orangethroat darter)
KEGG pathway esp00750
Organism: Etheostoma spectabile (orangethroat darter) (Eukaryotes > Animals > Fishes > other Teleostei)
Derived from the reference map by orthology, which does not show that the pathway is active here.
Class: Metabolism > Metabolism of cofactors and vitamins

[Reactions]
2-Oxo-3-hydroxy-4-phosphobutanoate <=> O-Phospho-4-hydroxy-L-threonine. O-Phospho-4-hydroxy-L-threonine + 2-Oxoglutarate <=> 2-Oxo-3-hydroxy-4-phosphobutanoate + L-Glutamate (R05085, EC 2.6.1.52). Catalysed by phosphoserine aminotransferase: psat1 (116689784).
Pyridoxine phosphate => Pyridoxal phosphate. Pyridoxine phosphate + Oxygen <=> Hydrogen peroxide + Pyridoxal phosphate (R00278, EC 1.4.3.5). Catalysed by pyridoxamine 5'-phosphate oxidase: pnpo (116671638).
Pyridoxal => Pyridoxal phosphate. ATP + Pyridoxal <=> ADP + Pyridoxal phosphate (R00174, EC 2.7.1.35). Catalysed by pyridoxine kinase: 116686854, 116698219.
Pyridoxal phosphate => Pyridoxal. Pyridoxal phosphate + H2O <=> Pyridoxal + Orthophosphate (R00173, EC 3.1.3.74). Catalysed by pyridoxal phosphatase: pdxp (116689209); pyridoxal phosphate phosphatase PHOSPHO2: phospho2 (116689131).
Pyridoxal => 4-Pyridoxate. Pyridoxal + Oxygen + H2O <=> 4-Pyridoxate + Hydrogen peroxide (R01709, EC 1.2.3.1). Catalysed by aldehyde oxidase: aox6 (116674009).
Pyridoxine <=> Pyridoxal. Pyridoxine + Oxygen <=> Pyridoxal + Hydrogen peroxide (R01711, EC 1.4.3.5). Catalysed by pyridoxamine 5'-phosphate oxidase: pnpo.
Pyridoxine => Pyridoxine phosphate. ATP + Pyridoxine <=> ADP + Pyridoxine phosphate (R01909, EC 2.7.1.35). Catalysed by pyridoxine kinase: 116686854, 116698219.
Pyridoxine phosphate => Pyridoxine. Pyridoxine + Orthophosphate <=> Pyridoxine phosphate + H2O (R01911, EC 3.1.3.74). Catalysed by pyridoxal phosphatase: pdxp; pyridoxal phosphate phosphatase PHOSPHO2: phospho2.
Pyridoxamine phosphate => Pyridoxal phosphate. Pyridoxamine phosphate + H2O + Oxygen <=> Pyridoxal phosphate + Ammonia + Hydrogen peroxide (R00277, EC 1.4.3.5). Catalysed by pyridoxamine 5'-phosphate oxidase: pnpo.
Pyridoxamine <=> Pyridoxal. Pyridoxamine + H2O + Oxygen <=> Pyridoxal + Ammonia + Hydrogen peroxide (R01710, EC 1.4.3.5). Catalysed by pyridoxamine 5'-phosphate oxidase: pnpo.
Pyridoxamine => Pyridoxamine phosphate. ATP + Pyridoxamine <=> ADP + Pyridoxamine phosphate (R02493, EC 2.7.1.35). Catalysed by pyridoxine kinase: 116686854, 116698219.
Pyridoxamine phosphate => Pyridoxamine. Pyridoxamine + Orthophosphate <=> Pyridoxamine phosphate + H2O (R02494, EC 3.1.3.74). Catalysed by pyridoxal phosphatase: pdxp; pyridoxal phosphate phosphatase PHOSPHO2: phospho2.
